Clusters of the STRING functional association network
Organism: Trypanosoma theileri

Synthesis of PIPs at the late endosome membrane: TM35_000291100, TM35_000291050, TM35_000261490, TM35_000211570, TM35_000151850
Inositol phosphate metabolism, and Inositol 5-phosphatase: TM35_002251000, TM35_000371960, TM35_000292250, TM35_000182380, TM35_000161030, TM35_000161410, TM35_000142450, TM35_000141890, TM35_000071930, TM35_000074370, TM35_000024190, TM35_000016580, TM35_000014170, TM35_000015670, TM35_000015870
Mixed, incl. Tensin phosphatase, C2 domain, and Phospholipase C, catalytic domain (part): TM35_000182380, TM35_000141890, TM35_000071930, TM35_000015670, TM35_000015870
Synthesis of IPs in the nucleus, and Inositol polyphosphate-related phosphatase: TM35_002251000, TM35_000292250, TM35_000161030, TM35_000161410, TM35_000024190, TM35_000016580
Phosphatidylinositol-4-phosphate 5-kinase, and FERM/acyl-CoA-binding protein superfamily: TM35_000421450, TM35_000411710, TM35_000311780, TM35_000102360, TM35_000025050
Autophagy, and Protein ufmylation: TM35_000341300, TM35_000281640, TM35_000291920, TM35_000281750, TM35_000242520, TM35_000241510, TM35_000222810, TM35_000201110, TM35_000192360, TM35_000182230, TM35_000182410, TM35_000152070, TM35_000162270, TM35_000152810, TM35_000122260, TM35_000112720, TM35_000122250, TM35_000092340, TM35_000092710, TM35_000082530, TM35_000083000, TM35_000084520, TM35_000072020, TM35_000074850, TM35_000084180, TM35_000063810, TM35_000052440, TM35_000053610, TM35_000052160, TM35_000052460, TM35_000044680, TM35_000012020, TM35_000011960, TM35_000015590, TM35_000016860
Autophagy: TM35_000281640, TM35_000281750, TM35_000242520, TM35_000222810, TM35_000201110, TM35_000192360, TM35_000152070, TM35_000162270, TM35_000152810, TM35_000122260, TM35_000112720, TM35_000122250, TM35_000092340, TM35_000092710, TM35_000083000, TM35_000084520, TM35_000072020, TM35_000074850, TM35_000084180, TM35_000063810, TM35_000052440, TM35_000052160, TM35_000052460, TM35_000044680
Autophagy - other: TM35_000281640, TM35_000281750, TM35_000242520, TM35_000222810, TM35_000201110, TM35_000192360, TM35_000152070, TM35_000162270, TM35_000152810, TM35_000122260, TM35_000122250, TM35_000092710, TM35_000083000, TM35_000084520, TM35_000074850, TM35_000052440, TM35_000052160, TM35_000052460, TM35_000044680
Autophagy, and Phagophore assembly site: TM35_000222810, TM35_000201110, TM35_000192360, TM35_000162270, TM35_000122250, TM35_000083000, TM35_000084520, TM35_000074850, TM35_000052440, TM35_000052460
Autophagy, and Multivesicular body: TM35_000201110, TM35_000192360, TM35_000162270, TM35_000083000, TM35_000084520
Phosphatidylinositol 3-kinase complex, class III, type I, and Phagophore assembly site: TM35_000281640, TM35_000242520, TM35_000152070, TM35_000152810, TM35_000122260
Protein ufmylation, and D-isomer specific 2-hydroxyacid dehydrogenase, NAD-binding domain conserved site 1: TM35_000341300, TM35_000182230, TM35_000182410, TM35_000012020, TM35_000016860
Organic solute transporter Ostalpha, and Alcohol binding: TM35_000341430, TM35_000301070, TM35_000291810, TM35_000212310, TM35_000161250
Mixed, incl. RQC complex, and OTU-like cysteine protease: TM35_000491250, TM35_000431670, TM35_000311100, TM35_000351240, TM35_000281280, TM35_000231970, TM35_000252360, TM35_000172130, TM35_000101370, TM35_000102080, TM35_000092300, TM35_000073680, TM35_000074500, TM35_000041580, TM35_000016430
Mixed, incl. RQC complex, and NFACT, RNA-binding domain: TM35_000431670, TM35_000311100, TM35_000351240, TM35_000281280, TM35_000172130, TM35_000073680, TM35_000041580, TM35_000016430
Mixed, incl. Pumilio RNA-binding repeat, and TP53 Regulates Transcription of Cell Cycle Genes: TM35_001091090, TM35_000481180, TM35_000591120, TM35_000401040, TM35_000342140, TM35_000321320, TM35_000321460, TM35_000321330, TM35_000321430, TM35_000301040, TM35_000301970, TM35_000282000, TM35_000252120, TM35_000251740, TM35_000192810, TM35_000181450, TM35_000171960, TM35_000171740, TM35_000162050, TM35_000141530, TM35_000142470, TM35_000133090, TM35_000122220, TM35_000111650, TM35_000112470, TM35_000112870, TM35_000092110, TM35_000082960, TM35_000072780, TM35_000073560, TM35_000083680, TM35_000054020, TM35_000044980, TM35_000043850, TM35_000045410, TM35_000034880, TM35_000033760, TM35_000033960, TM35_000023880, TM35_000023870, TM35_000025430, TM35_000013290, TM35_000014580, TM35_000016210, TM35_000017230, TM35_000014900, TM35_000015370
Mixed, incl. Pumilio RNA-binding repeat, and TP53 Regulates Transcription of Cell Cycle Genes: TM35_001091090, TM35_000481180, TM35_000591120, TM35_000401040, TM35_000342140, TM35_000321460, TM35_000321430, TM35_000252120, TM35_000192810, TM35_000171960, TM35_000171740, TM35_000162050, TM35_000141530, TM35_000142470, TM35_000133090, TM35_000122220, TM35_000111650, TM35_000112470, TM35_000112870, TM35_000092110, TM35_000072780, TM35_000073560, TM35_000083680, TM35_000054020, TM35_000045410, TM35_000034880, TM35_000033760, TM35_000033960, TM35_000023880, TM35_000023870, TM35_000025430, TM35_000014580, TM35_000017230, TM35_000014900
Mixed, incl. Pumilio RNA-binding repeat, and TP53 Regulates Transcription of Cell Cycle Genes: TM35_001091090, TM35_000481180, TM35_000591120, TM35_000401040, TM35_000342140, TM35_000321460, TM35_000321430, TM35_000192810, TM35_000171960, TM35_000171740, TM35_000162050, TM35_000141530, TM35_000133090, TM35_000122220, TM35_000111650, TM35_000112470, TM35_000092110, TM35_000072780, TM35_000073560, TM35_000083680, TM35_000054020, TM35_000045410, TM35_000034880, TM35_000033760, TM35_000023870, TM35_000025430, TM35_000014580, TM35_000017230, TM35_000014900
TP53 Regulates Transcription of Cell Cycle Genes, and Pumilio-like repeats: TM35_000591120, TM35_000401040, TM35_000342140, TM35_000321460, TM35_000321430, TM35_000192810, TM35_000171740, TM35_000162050, TM35_000133090, TM35_000122220, TM35_000111650, TM35_000112470, TM35_000073560, TM35_000025430, TM35_000017230, TM35_000014900
TP53 Regulates Transcription of Cell Cycle Genes, and poly(A)-specific ribonuclease activity: TM35_000591120, TM35_000342140, TM35_000321430, TM35_000192810, TM35_000133090, TM35_000122220, TM35_000111650, TM35_000112470, TM35_000017230, TM35_000014900
TP53 Regulates Transcription of Cell Cycle Genes: TM35_000321430, TM35_000192810, TM35_000122220, TM35_000111650, TM35_000017230
Proteasome, and Ubiquitin homologues: TM35_000631070, TM35_000481160, TM35_000461430, TM35_000431520, TM35_000481110, TM35_000411060, TM35_000401100, TM35_000391670, TM35_000361260, TM35_000331250, TM35_000301250, TM35_000301640, TM35_000321240, TM35_000292290, TM35_000321050, TM35_000311150, KATNAL2, TM35_000272040, TM35_000272310, TM35_000242550, TM35_000221630, TM35_000211740, TM35_000191590, TM35_000172430, TM35_000191540, TM35_000162760, TM35_000162310, TM35_000161770, TM35_000122180, TM35_000091140, TM35_000071500, TM35_000092900, TM35_000072200, TM35_000081680, TM35_000073700, TM35_000053380, TM35_000052540, TM35_000054530, TM35_000042920, TM35_000044720, TM35_000041830, TM35_000031810, TM35_000032970, TM35_000045230, TM35_000023430, TM35_000023530, TM35_000022870, TM35_000021290, TM35_000023470, TM35_000025120, TM35_000024810, TM35_000012190, TM35_000011660, TM35_000017210
Mixed, incl. mRNA 3-UTR binding, and Proton-transporting ATP synthase complex assembly: TM35_001091090, TM35_000171960, TM35_000141530, TM35_000092110, TM35_000072780, TM35_000083680, TM35_000054020, TM35_000045410, TM35_000034880, TM35_000033760, TM35_000014580
Proton-transporting ATP synthase complex assembly, and Pumilio, RNA binding domain: TM35_001091090, TM35_000092110, TM35_000083680, TM35_000045410, TM35_000034880, TM35_000033760
Proteasome, and Ubiquitin homologues: TM35_000631070, TM35_000481160, TM35_000431520, TM35_000481110, TM35_000411060, TM35_000401100, TM35_000391670, TM35_000361260, TM35_000331250, TM35_000301250, TM35_000301640, TM35_000321240, TM35_000292290, TM35_000321050, TM35_000311150, KATNAL2, TM35_000272040, TM35_000272310, TM35_000242550, TM35_000221630, TM35_000211740, TM35_000191590, TM35_000172430, TM35_000191540, TM35_000162760, TM35_000162310, TM35_000122180, TM35_000091140, TM35_000092900, TM35_000081680, TM35_000073700, TM35_000053380, TM35_000052540, TM35_000054530, TM35_000042920, TM35_000044720, TM35_000041830, TM35_000031810, TM35_000032970, TM35_000045230, TM35_000023430, TM35_000023530, TM35_000021290, TM35_000023470, TM35_000025120, TM35_000024810, TM35_000012190, TM35_000011660, TM35_000017210
Mixed, incl. Caspase domain, and Single-stranded DNA endodeoxyribonuclease activity: TM35_000321320, TM35_000321330, TM35_000301040, TM35_000301970, TM35_000282000, TM35_000251740, TM35_000181450, TM35_000082960, TM35_000044980, TM35_000043850, TM35_000013290, TM35_000016210, TM35_000015370
Proteasome: TM35_000631070, TM35_000481160, TM35_000431520, TM35_000481110, TM35_000411060, TM35_000401100, TM35_000391670, TM35_000331250, TM35_000301250, TM35_000321240, TM35_000292290, TM35_000321050, KATNAL2, TM35_000272040, TM35_000272310, TM35_000242550, TM35_000221630, TM35_000191590, TM35_000172430, TM35_000191540, TM35_000162760, TM35_000162310, TM35_000091140, TM35_000081680, TM35_000053380, TM35_000042920, TM35_000044720, TM35_000041830, TM35_000031810, TM35_000032970, TM35_000045230, TM35_000023430, TM35_000021290, TM35_000023470, TM35_000025120, TM35_000012190, TM35_000011660, TM35_000017210
Single-stranded DNA endodeoxyribonuclease activity, and glucose-6-phosphate 1-epimerase activity: TM35_000301040, TM35_000301970, TM35_000282000, TM35_000251740, TM35_000043850, TM35_000016210
Caspase domain, and Leucine-rich repeat, cysteine-containing subtype: TM35_000321330, TM35_000181450, TM35_000082960, TM35_000044980, TM35_000013290
Extracellular matrix organization, and phosphatidylinositol-3-phosphatase activity: TM35_001461000, TM35_001461010, TM35_001461020, TM35_001461030, TM35_000411340, TM35_000411440, TM35_000411450, TM35_000411410, TM35_000411330, TM35_000411390, TM35_000321400, TM35_000361900, TM35_000351840, TM35_000291470, TM35_000291490, TM35_000302410, TM35_000321150, TM35_000192770, TM35_000172690, TM35_000162810, TM35_000141760, TM35_000141750, TM35_000141770, TM35_000141730, TM35_000142620, TM35_000141740, TM35_000121200, TM35_000132550, TM35_000121160, TM35_000091650, TM35_000072980, TM35_000072990, TM35_000052300, TM35_000052280, TM35_000052290, TM35_000033990, TM35_000034540, TM35_000024270, TM35_000011940, TM35_000012040, TM35_000012030, TM35_000012050, TM35_000014020, TM35_000015240, TM35_000012060, TM35_000015690, TM35_000015250, TM35_000012070
Extracellular matrix organization, and phosphatidylinositol-3-phosphatase activity: TM35_001461000, TM35_001461010, TM35_001461020, TM35_001461030, TM35_000411340, TM35_000411440, TM35_000411450, TM35_000411410, TM35_000411330, TM35_000411390, TM35_000321400, TM35_000361900, TM35_000351840, TM35_000291470, TM35_000291490, TM35_000321150, TM35_000192770, TM35_000172690, TM35_000141760, TM35_000141750, TM35_000141770, TM35_000141730, TM35_000142620, TM35_000141740, TM35_000121200, TM35_000132550, TM35_000091650, TM35_000072980, TM35_000072990, TM35_000052300, TM35_000052280, TM35_000052290, TM35_000033990, TM35_000034540, TM35_000024270, TM35_000011940, TM35_000012040, TM35_000012050, TM35_000014020, TM35_000015240, TM35_000012060, TM35_000015690, TM35_000015250
Extracellular matrix organization, and phosphatidylinositol-3-phosphatase activity: TM35_001461000, TM35_001461010, TM35_001461020, TM35_001461030, TM35_000411340, TM35_000411440, TM35_000411450, TM35_000411410, TM35_000411330, TM35_000411390, TM35_000321400, TM35_000361900, TM35_000351840, TM35_000291470, TM35_000291490, TM35_000321150, TM35_000192770, TM35_000172690, TM35_000141760, TM35_000141770, TM35_000141730, TM35_000141740, TM35_000121200, TM35_000072990, TM35_000052300, TM35_000052280, TM35_000052290, TM35_000033990, TM35_000034540, TM35_000024270, TM35_000011940, TM35_000012040, TM35_000012050, TM35_000012060, TM35_000015690
Extracellular matrix organization, and phosphatidylinositol-3-phosphatase activity: TM35_001461000, TM35_001461010, TM35_001461020, TM35_001461030, TM35_000411340, TM35_000411450, TM35_000411410, TM35_000411390, TM35_000321400, TM35_000361900, TM35_000291470, TM35_000291490, TM35_000321150, TM35_000192770, TM35_000172690, TM35_000141760, TM35_000141730, TM35_000141740, TM35_000121200, TM35_000072990, TM35_000052300, TM35_000052280, TM35_000052290, TM35_000033990, TM35_000024270, TM35_000011940, TM35_000012040, TM35_000012050, TM35_000012060, TM35_000015690
Extracellular matrix organization, and phosphatidylinositol-3-phosphatase activity: TM35_001461000, TM35_001461010, TM35_001461030, TM35_000411450, TM35_000411410, TM35_000411390, TM35_000321400, TM35_000361900, TM35_000291470, TM35_000291490, TM35_000321150, TM35_000192770, TM35_000141760, TM35_000141740, TM35_000121200, TM35_000072990, TM35_000052280, TM35_000052290, TM35_000033990, TM35_000024270, TM35_000011940, TM35_000012040, TM35_000012050, TM35_000012060, TM35_000015690
Cross-presentation of soluble exogenous antigens (endosomes): TM35_000481160, TM35_000431520, TM35_000481110, TM35_000411060, TM35_000401100, TM35_000391670, TM35_000331250, TM35_000301250, TM35_000321240, TM35_000292290, TM35_000321050, TM35_000272040, TM35_000272310, TM35_000242550, TM35_000221630, TM35_000172430, TM35_000191540, TM35_000162760, TM35_000162310, TM35_000091140, TM35_000081680, TM35_000053380, TM35_000042920, TM35_000041830, TM35_000031810, TM35_000032970, TM35_000023430, TM35_000021290, TM35_000023470, TM35_000025120, TM35_000012190, TM35_000017210
Mixed, incl. phosphatidylinositol-3-phosphatase activity, and Collagen formation: TM35_001461010, TM35_000411450, TM35_000411410, TM35_000321400, TM35_000361900, TM35_000291470, TM35_000291490, TM35_000321150, TM35_000192770, TM35_000141760, TM35_000141740, TM35_000121200, TM35_000072990, TM35_000033990, TM35_000024270, TM35_000011940, TM35_000012040, TM35_000012050, TM35_000012060, TM35_000015690
phosphatidylinositol-3-phosphatase activity, and Collagen formation: TM35_000321400, TM35_000361900, TM35_000291470, TM35_000291490, TM35_000321150, TM35_000192770, TM35_000121200, TM35_000072990, TM35_000033990, TM35_000024270, TM35_000011940, TM35_000012040, TM35_000012050, TM35_000012060, TM35_000015690
Mixed, incl. phosphatidylinositol-3-phosphatase activity, and Acetate transporter GPR1/FUN34/SatP family: TM35_000291470, TM35_000291490, TM35_000192770, TM35_000072990, TM35_000033990, TM35_000024270, TM35_000011940, TM35_000012040, TM35_000012050, TM35_000015690
Mixed, incl. Flagellar-associated PapD-like, and TRAM/LAG1/CLN8 homology domain: TM35_000192770, TM35_000072990, TM35_000033990, TM35_000024270, TM35_000011940
Cross-presentation of soluble exogenous antigens (endosomes): TM35_000481110, TM35_000411060, TM35_000401100, TM35_000391670, TM35_000331250, TM35_000301250, TM35_000321240, TM35_000292290, TM35_000321050, TM35_000242550, TM35_000221630, TM35_000172430, TM35_000191540, TM35_000162760, TM35_000162310, TM35_000091140, TM35_000081680, TM35_000053380, TM35_000042920, TM35_000041830, TM35_000031810, TM35_000032970, TM35_000023430, TM35_000025120, TM35_000012190, TM35_000017210
